Organism: Cryobacterium adonitolivorans. Proteins placed by automatic annotation (unreviewed entries).

Sub-pathway: (4-hydroxyphenyl)pyruvate from prephenate (NAD(+) route)
Step 1 of 1: prephenate dehydrogenase (EC 1.3.1.12). Genes: E3O42_00335 (A0A4R8WGH3)
  prephenate + NAD(+) = 3-(4-hydroxyphenyl)pyruvate + CO2 + NADH [RHEA:13869]

Pathway: L-tyrosine biosynthesis (amino-acid biosynthesis) in Cryobacterium adonitolivorans.
